Vitamin B12 metabolism in Ruminococcus sp SR1 5
Subsystem of AGORA2 Ruminococcus sp SR1 5, a genome-scale metabolic model of Ruminococcus sp SR1 5, version 2.01. It holds 33 reactions and 33 genes.

reaction | equation | compartment | EC | gene rule | PMID
Cobinamide adenyltransferase | ATP + Cobinamide + H+ <-> Adenosyl cobinamide + triphosphate(5-) | cytosol | 2.5.1.17 | 657323.3.peg.1667 or 657323.3.peg.2049 | -
adenosylcobinamide amidohydrolase | adenosyl-cobyric acid + 1-Aminopropan-2-ol <-> Adenosyl cobinamide + H2O | cytosol | 3.5.1.90 | 657323.3.peg.638 | -
Adenosyl cobinamide kinase | Adenosyl cobinamide + ATP -> Adenosyl cobinamide phosphate + ADP + H+ | cytosol | 2.7.1.156 | 657323.3.peg.185 | -
Adenosyl cobinamide phosphate guanyltransferase | Adenosyl cobinamide phosphate + GTP + H+ -> Adenosine-GDP-cobinamide + Diphosphate | cytosol | 2.7.1.156 | 657323.3.185_35.peg | -
Adenosylcobalamin 5-phosphate synthase | Adenosine-GDP-cobinamide + N1-(alpha-D-ribosyl)-5,6-dimethylbenzimidazole -> Adenosylcobalamin + GMP + H+ | cytosol | 3.1.3.73 | 657323.3.186_38.peg | -
cob(I)alamin adenosyltransferase | ATP + Cob(I)alamin + H+ <-> Adenosylcobalamin + triphosphate(5-) | cytosol | 2.5.1.17 | 657323.3.peg.1667 or 657323.3.peg.2049 | -
Adenosyl cobinamide kinase (GTP) | Adenosyl cobinamide + GTP -> Adenosyl cobinamide phosphate + GDP + H+ | cytosol | 2.7.1.156 | 657323.3.peg.185 | -
NADH cobIIalamin oxidoreductase | 2 Cob(I)alamin + H+ + NAD+ <-> 2 Cob(II)alamin + NADH | cytosol | 1.16.1.4 | 657323.3.peg.1672 | -
precorrin-3B C17-methyltransferase | S-Adenosyl-L-methionine + cobalt-precorrin 3 -> S-Adenosyl-L-homocysteine + cobalt-precorrin 4 | cytosol | 2.1.1.131 | 657323.3.246_9.peg or 657323.3.247_8.peg or 657323.3.248_8.peg | -
precorrin-5 C1-methyltransferase | S-Adenosyl-L-methionine + cobalt-precorrin 5 + H2O -> Acetaldehyde + S-Adenosyl-L-homocysteine + cobalt-precorrin 6 + H+ | cytosol | 2.1.1.- | 657323.3.peg.243 | -
precorrin-6A reductase | cobalt-precorrin 6 + H+ + NADPH -> cobalt-dihydro-precorrin 6 + NADP+ | cytosol | 1.3.1.54 | 657323.3.249_15_21_17.peg | -
precorrin-6Y C5,15-methyltransferase (decarboxylating) | 2 S-Adenosyl-L-methionine + cobalt-dihydro-precorrin 6 -> 2 S-Adenosyl-L-homocysteine + CO2 + cobalt-precorrin 8 + H+ | cytosol | 2.1.1.132 | 657323.3.249_15_21_17.peg | -
precorrin-8X methylmutase | cobalt-precorrin 8 <-> Cobyrinate | cytosol | 5.4.1.2 | 657323.3.254_24.peg | -
Cob(II)yrinate a,c-diamide synthase (glutamine-hydrolysing) | 2 ATP + Cobyrinate + 2 L-glutamine + H2O -> 2 ADP + Cob(II)yrinate a,c diamide + 2 L-glutamate + H+ + Diphosphate | cytosol | 6.3.1.- | 657323.3.250_27.peg | -
cob(II)yrinic acid a,c-diamide reductase | 2 Cob(II)yrinate a,c diamide + NADH -> 2 Cob(I)yrinate a,c diamide + H+ + NAD+ | cytosol | 1.16.8.1 | 657323.3.peg.250 | -
cob(I)yrinic acid a,c-diamide adenosyltransferase | ATP + Cob(I)yrinate a,c diamide + H+ -> Adenosyl cobyrinate diamide + triphosphate(5-) | cytosol | 2.5.1.17 | 657323.3.1667_31.peg or 657323.3.2049_29.peg | -
adenosylcobyric acid synthase (glutamine-hydrolysing) | Adenosyl cobyrinate diamide + 4 ATP + 4 L-glutamine + 4 H2O -> adenosyl-cobyric acid + 4 ADP + 4 L-glutamate + 4 H+ + 4 phosphate | cytosol | 6.3.5.10 | 657323.3.253.peg | -
adenosylcobinamide-phosphate synthase | adenosyl-cobyric acid + D-1-Aminopropan-2-ol O-phosphate + ATP -> Adenosyl cobinamide phosphate + ADP + H+ + phosphate | cytosol | 6.3.1.10 | 657323.3.251_33.peg | -
Precorrin-5 C1-methyltransferase, step 2 | S-Adenosyl-L-methionine + Cobalt-precorrin-5b -> S-Adenosyl-L-homocysteine + cobalt-precorrin 6 | cytosol | - | 657323.3.243_13.peg | -
precorrin-3B C17-methyltransferase | S-Adenosyl-L-methionine + Precorrin 3B -> S-Adenosyl-L-homocysteine + 3 H+ + Precorrin 4 | cytosol | 2.1.1.131 | 657323.3.246_9.peg or 657323.3.247_8.peg or 657323.3.248_8.peg | -
precorrin-4 C11-methyltransferase | S-Adenosyl-L-methionine + Precorrin 4 -> S-Adenosyl-L-homocysteine + H+ + Precorrin 5 | cytosol | 2.1.1.133 | 657323.3.245.peg | -
precorrin-6A reductase | H+ + NADPH + Precorrin 6A -> NADP+ + Precorrin 6B | cytosol | 1.3.1.54 | 657323.3.249_15_21_17.peg | -
precorrin-6Y C5,15-methyltransferase (decarboxylating) | 2 S-Adenosyl-L-methionine + Precorrin 6B -> 2 S-Adenosyl-L-homocysteine + CO2 + 2 H+ + Precorrin 8 | cytosol | 2.1.1.132 | 657323.3.249_15_21_17.peg | -
precorrin-8X methylmutase | H+ + Precorrin 8 -> Hydrogenobyrinate | cytosol | 5.4.1.2 | 657323.3.254_24.peg | -
Hydrogenobyrinate  <=> Hydrogenobyrinate a,c diamide | 2 ATP + 2 L-glutamine + H2O + Hydrogenobyrinate -> 2 ADP + 2 L-glutamate + H+ + Hydrogenobyrinate a,c diamide + Diphosphate | cytosol | 6.3.5.9, 6.3.5.11 | 657323.3.250_27.peg | -
alpha-ribazole 5-phosphate phosphatase | N1-(5-Phospho-alpha-D-ribosyl)-5,6-dimethylbenzimidazole + H2O -> phosphate + N1-(alpha-D-ribosyl)-5,6-dimethylbenzimidazole | cytosol | 3.1.3.- | 657323.3.peg.188 or 657323.3.peg.2458 | -
threonine-phosphate decarboxylase | H+ + L-Threonine O-3-phosphate -> D-1-Aminopropan-2-ol O-phosphate + CO2 | cytosol | 4.1.1.81 | 657323.3.2311.peg or 657323.3.252.peg | -
uroporphyrinogen methyltransferase | 2 S-Adenosyl-L-methionine + Uroporphyrinogen III -> 2 S-Adenosyl-L-homocysteine + dihydrosirohydrochlorin + H+ | cytosol | 2.1.1.107 | 657323.3.peg.832 and 657323.3.peg.835 | -
precorrin-2 C20-methyltransferase | S-Adenosyl-L-methionine + dihydrosirohydrochlorin -> S-Adenosyl-L-homocysteine + H+ + Precorrin 3 A | cytosol | 2.1.1.130 | 657323.3.244.peg | -
sirohydrochlorin cobaltochelatase | Co2+ + dihydrosirohydrochlorin -> cobalt-precorrin 2 + 3 H+ | cytosol | 4.99.1.3 | 657323.3.peg.835 | -
sirohydrochlorin dehydrogenase (NAD) | dihydrosirohydrochlorin + NAD+ -> H+ + NADH + sirohydrochlorin | cytosol | 1.3.1.76, 2.1.1.107 | 657323.3.832_2.peg or 657323.3.835_1_2.peg or 657323.3.835_1_2.peg | -
sirohydrochlorin cobaltochelatase, irreversible | Co2+ + sirohydrochlorin -> cobalt-precorrin 2 + H+ | cytosol | 4.99.1.3 | 657323.3.1702_3.peg or 657323.3.1703_3.peg or 657323.3.837_3.peg | -
sirohydrochlorin ferrochelatase | Fe2+ + sirohydrochlorin -> 3 H+ + Siroheme | cytosol | 2.1.1.107, 1.3.1.76, 4.99.1.4 | 657323.3.peg.835 | -

Genes: 657323.3.185_35.peg, 657323.3.peg.638, 657323.3.251_33.peg, 657323.3.253.peg, 657323.3.peg.185, 657323.3.186_38.peg, 657323.3.peg.1667, 657323.3.peg.2049, 657323.3.peg.1672, 657323.3.246_9.peg, 657323.3.247_8.peg, 657323.3.248_8.peg, 657323.3.peg.243, 657323.3.243_13.peg, 657323.3.249_15_21_17.peg, 657323.3.254_24.peg, 657323.3.1667_31.peg, 657323.3.2049_29.peg, 657323.3.peg.250, 657323.3.250_27.peg, 657323.3.245.peg, 657323.3.244.peg, 657323.3.peg.188, 657323.3.peg.2458, 657323.3.peg.835, 657323.3.1702_3.peg, 657323.3.1703_3.peg, 657323.3.837_3.peg, 657323.3.832_2.peg, 657323.3.835_1_2.peg, 657323.3.2311.peg, 657323.3.252.peg, 657323.3.peg.832